Valine, leucine and isoleucine biosynthesis - Pusillimonas sp. T7-7
KEGG pathway put00290
Organism: Pusillimonas sp. T7-7 (Prokaryotes > Bacteria > Betaproteobacteria > Pusillimonas)
Derived from the reference map by orthology, which does not show that the pathway is active here.
Only part of this genome's gene assignments is listed here.
Class: Metabolism > Amino acid metabolism

Valine/isoleucine biosynthesis, pyruvate => valine / 2-oxobutanoate => isoleucine (module M00019, complete in this genome):
1. Pyruvate => (S)-2-Acetolactate. (S)-2-Acetolactate + CO2 <=> 2 Pyruvate (R00226, EC 2.2.1.6). Catalysed by acetolactate synthase I/II/III large subunit: PT7_1599, PT7_1613, PT7_1894, PT7_2038, PT7_2540, PT7_2701, PT7_3015, PT7_3601; acetolactate synthase I/III small subunit: PT7_1893.
2. (S)-2-Acetolactate <=> 3-Hydroxy-3-methyl-2-oxobutanoic acid (R05071, EC 1.1.1.86). Catalysed by ketol-acid reductoisomerase: PT7_1892.
3. 3-Hydroxy-3-methyl-2-oxobutanoic acid <=> (R)-2,3-Dihydroxy-3-methylbutanoate. (R)-2,3-Dihydroxy-3-methylbutanoate + NADP+ <=> 3-Hydroxy-3-methyl-2-oxobutanoic acid + NADPH + H+ (R04440, EC 1.1.1.86). Catalysed by ketol-acid reductoisomerase: PT7_1892.
- Alternative to steps 2-3: (S)-2-Acetolactate => (R)-2,3-Dihydroxy-3-methylbutanoate. (R)-2,3-Dihydroxy-3-methylbutanoate + NADP+ <=> (S)-2-Acetolactate + NADPH + H+ (R04439, EC 1.1.1.86). Catalysed by ketol-acid reductoisomerase: PT7_1892.
4. (R)-2,3-Dihydroxy-3-methylbutanoate => 3-Methyl-2-oxobutanoic acid. Reaction R04441.
5. 3-Methyl-2-oxobutanoic acid => L-Valine. L-Valine + 2-Oxoglutarate <=> 3-Methyl-2-oxobutanoic acid + L-Glutamate (R01214, EC 2.6.1.42). Catalysed by branched-chain amino acid aminotransferase: PT7_1992.
6. New starting compound: 2-Oxobutanoate => (S)-2-Aceto-2-hydroxybutanoate. Pyruvate + 2-Oxobutanoate <=> (S)-2-Aceto-2-hydroxybutanoate + CO2 (R08648, EC 2.2.1.6). Catalysed by acetolactate synthase I/II/III large subunit: PT7_1599, PT7_1613, PT7_1894, PT7_2038, PT7_2540, PT7_2701, PT7_3015, PT7_3601; acetolactate synthase I/III small subunit: PT7_1893.
7. (S)-2-Aceto-2-hydroxybutanoate <=> (R)-3-Hydroxy-3-methyl-2-oxopentanoate (R05069, EC 1.1.1.86). Catalysed by ketol-acid reductoisomerase: PT7_1892.
8. (R)-3-Hydroxy-3-methyl-2-oxopentanoate <=> (R)-2,3-Dihydroxy-3-methylpentanoate. (R)-2,3-Dihydroxy-3-methylpentanoate + NADP+ <=> (R)-3-Hydroxy-3-methyl-2-oxopentanoate + NADPH + H+ (R05068, EC 1.1.1.86). Catalysed by ketol-acid reductoisomerase: PT7_1892.
9. (R)-2,3-Dihydroxy-3-methylpentanoate => (S)-3-Methyl-2-oxopentanoic acid. Reaction R05070.
10. (S)-3-Methyl-2-oxopentanoic acid => L-Isoleucine. L-Isoleucine + 2-Oxoglutarate <=> (S)-3-Methyl-2-oxopentanoic acid + L-Glutamate (R02199, EC 2.6.1.42). Catalysed by branched-chain amino acid aminotransferase: PT7_1992.

Leucine biosynthesis, 2-oxoisovalerate => 2-oxoisocaproate (module M00432, complete in this genome):
1. 3-Methyl-2-oxobutanoic acid + Acetyl-CoA => alpha-Isopropylmalate. alpha-Isopropylmalate + CoA <=> Acetyl-CoA + 3-Methyl-2-oxobutanoic acid + H2O (R01213, EC 2.3.3.13). Catalysed by 2-isopropylmalate synthase: PT7_3062.
2. alpha-Isopropylmalate <=> (2R,3S)-3-Isopropylmalate. Reaction R03968 then R04001.
3. (2R,3S)-3-Isopropylmalate => 4-Methyl-2-oxopentanoate. (2R,3S)-3-Isopropylmalate + NAD+ <=> (2S)-2-Isopropyl-3-oxosuccinate + NADH + H+ (R04426, EC 1.1.1.85). Catalysed by 3-isopropylmalate dehydrogenase: PT7_1289. Then: 4-Methyl-2-oxopentanoate + CO2 <=> (2S)-2-Isopropyl-3-oxosuccinate (R01652). Non-enzymatic.

Further reactions:
- L-Threonine => 2-Oxobutanoate. L-Threonine <=> 2-Oxobutanoate + Ammonia (R00996, EC 4.3.1.19). Catalysed by threonine dehydratase: PT7_3356.
- D-erythro-3-Methylmalate => 2-Oxobutanoate. 2-Oxobutanoate + CO2 + NADH + H+ <=> D-erythro-3-Methylmalate + NAD+ (R00994, EC 1.1.1.85). Catalysed by 3-isopropylmalate dehydrogenase: PT7_1289.
- L-Leucine <=> 4-Methyl-2-oxopentanoate. L-Leucine + 2-Oxoglutarate <=> 4-Methyl-2-oxopentanoate + L-Glutamate (R01090, EC 2.6.1.42). Catalysed by branched-chain amino acid aminotransferase: PT7_1992.

Modules complete in this genome:
- Valine/isoleucine biosynthesis, pyruvate => valine / 2-oxobutanoate => isoleucine (M00019)
- Isoleucine biosynthesis, threonine => 2-oxobutanoate => isoleucine (M00570)
- Leucine biosynthesis, 2-oxoisovalerate => 2-oxoisocaproate (M00432)
